Organism: Gordonia jinghuaiqii. Proteins placed by automatic annotation (unreviewed entries).

Other members. Genes: H1R19_07230 (A0A7D7QZA8)

Pathway: protein glycosylation (protein modification) in Gordonia jinghuaiqii.
